# Biosynthesis of various plant secondary metabolites - Flavobacterium branchiophilum
KEGG pathway fbr00999
Organism: Flavobacterium branchiophilum (Prokaryotes > Bacteria > Bacteroidota > Flavobacterium)
Derived from the reference map by orthology, which does not show that the pathway is active here.
Only part of this genome's gene assignments is listed here.
Class: Metabolism > Biosynthesis of other secondary metabolites

## Reactions
L-Methionine => S-Adenosyl-L-methionine. Orthophosphate + Diphosphate + S-Adenosyl-L-methionine <=> ATP + L-Methionine + H2O (R00177, EC 2.5.1.6). Catalysed by S-adenosylmethionine synthetase: metK (FBFL15_0645).
cis-beta-D-Glucosyl-2-hydroxycinnamate => cis-2-Hydroxycinnamate. cis-beta-D-Glucosyl-2-hydroxycinnamate + H2O <=> cis-2-Hydroxycinnamate + D-Glucose (R04998, EC 3.2.1.21). Catalysed by beta-glucosidase: FBFL15_1325.
